A KEGG organism pathway
Organism: Streptomyces chartreusis (Prokaryotes > Bacteria > Actinomycetota > Streptomyces)
Projected from a reference pathway through KEGG orthologs, so not all of it need apply to this organism.

Reactions:
- Squalene <=> Diploptene (R07322, EC 5.4.99.17). Catalysed by squalene-hopene/tetraprenyl-beta-curcumene cyclase: shc (CP983_06415).
- Squalene => Diplopterol. Squalene + H2O <=> Diplopterol (R07323, EC 4.2.1.129). Catalysed by squalene-hopene/tetraprenyl-beta-curcumene cyclase: shc.
- trans,trans-Farnesyl diphosphate => (1E,4S,5E,7R)-Germacra-1(10),5-dien-11-ol. trans,trans-Farnesyl diphosphate + H2O <=> (1E,4S,5E,7R)-Germacra-1(10),5-dien-11-ol + Diphosphate (R07647, EC 4.2.3.22). Catalysed by germacradienol/geosmin synthase: CP983_09805.
- (1E,4S,5E,7R)-Germacra-1(10),5-dien-11-ol => Geosmin. (1E,4S,5E,7R)-Germacra-1(10),5-dien-11-ol + H2O <=> Geosmin + Acetone (R09487, EC 4.1.99.16). Catalysed by germacradienol/geosmin synthase: CP983_09805.
- trans,trans-Farnesyl diphosphate => (-)-Germacrene D. trans,trans-Farnesyl diphosphate <=> (-)-Germacrene D + Diphosphate (R07648, EC 4.2.3.75). Catalysed by germacradienol/geosmin synthase: CP983_09805.
- trans,trans-Farnesyl diphosphate => (+)-epi-Isozizaene. trans,trans-Farnesyl diphosphate <=> (+)-epi-Isozizaene + Diphosphate (R07830, EC 4.2.3.37). Catalysed by epi-isozizaene synthase: CP983_14570.
- (+)-epi-Isozizaene => (5S)-Albaflavenol. (+)-epi-Isozizaene + 2 Reduced [2Fe-2S] ferredoxin + 2 H+ + Oxygen <=> (5S)-Albaflavenol + 2 Oxidized [2Fe-2S] ferredoxin + H2O (R08851, EC 1.14.15.39). Catalysed by epi-isozizaene 5-monooxygenase / beta-farnesene synthase: CP983_14565.
- (5S)-Albaflavenol => Albaflavenone. (5S)-Albaflavenol + 2 Reduced [2Fe-2S] ferredoxin + 2 H+ + Oxygen <=> Albaflavenone + 2 Oxidized [2Fe-2S] ferredoxin + 2 H2O (R08852, EC 1.14.15.39). Catalysed by epi-isozizaene 5-monooxygenase / beta-farnesene synthase: CP983_14565.
- (5S)-Albaflavenol => Albaflavenone. (5R)-Albaflavenol + 2 Reduced [2Fe-2S] ferredoxin + 2 H+ + Oxygen <=> Albaflavenone + 2 Oxidized [2Fe-2S] ferredoxin + 2 H2O (R08854, EC 1.14.15.39). Catalysed by epi-isozizaene 5-monooxygenase / beta-farnesene synthase: CP983_14565.
- (+)-epi-Isozizaene => (5S)-Albaflavenol. (+)-epi-Isozizaene + 2 Reduced [2Fe-2S] ferredoxin + 2 H+ + Oxygen <=> (5R)-Albaflavenol + 2 Oxidized [2Fe-2S] ferredoxin + H2O (R08853, EC 1.14.15.39). Catalysed by epi-isozizaene 5-monooxygenase / beta-farnesene synthase: CP983_14565.
- trans,trans-Farnesyl diphosphate => beta-Farnesene. trans,trans-Farnesyl diphosphate <=> beta-Farnesene + Diphosphate (R08695, EC 4.2.3.47). Catalysed by epi-isozizaene 5-monooxygenase / beta-farnesene synthase: CP983_14565.

This pathway is Sesquiterpenoid and triterpenoid biosynthesis - Streptomyces chartreusis.
KEGG pathway scha00909
Class: Metabolism > Metabolism of terpenoids and polyketides

Sesquiterpenoids (C15 terpenoids) are a group of terpenoids consisting of three isoprene units. They are derive from farnesyl diphosphate (FPP) and can be cyclized to produce various skeletal structures. Sesquiterpenoid biosynthesis begins with the loss of diphosphate from FPP under the action of sesquiterpene synthesis enzymes, generating an allylic cation that is highly susceptible to intramolecular attacks. Cyclization of the farnesyl cation may take place onto either of the remaining double bonds with the result that 6-, 10-, or 11-membered rings may be formed. Many sesquiterpenoids have been isolated from plants, fungi, marine organisms, and Streptomyces species. This map shows a few examples of acyclic and cyclic sesquiterpenoids.
